Coenzyme metabolism > tetrapyrrol biosynthesis > heme biosynthesis and modification > phytochromobilin synthase
Davidia involucrata, MapMan bin assignment (PLAZA 5.0)

Identifier: 7.12.5.3
Parent bin: Coenzyme metabolism > tetrapyrrol biosynthesis > heme biosynthesis and modification

Genes assigned to this bin (2):
- Dinv36194
- Dinv36196
